Regulation of MECP2 expression and activity

Organism: Mus musculus
Source: Reactome R-MMU-9022692

Inferred computationally, by protein orthology, from the curated human pathway; names of forms and residue numbers follow that pathway's proteins.

Part of: Transcriptional Regulation by MECP2

PMID: 17046689, 25420914, 24105466, 23770565, 19132145, 24238559, 26239616, 19331822, 23770587, 22357867, 22262897, 19225110, 20673872, 19820693, 17994015, 18511691, 23493374

Steps (the source gives no order):

Step 1. MECP2 binds LBR
Equation: LBR [nuclear envelope] + Mecp2(1-486) [nucleoplasm] -> MECP2:LBR [nuclear envelope]
Where:
  MECP2:LBR = complex of LBR, Mecp2(1-486)
PMID: 19331822

Step 2. MECP2 binds the SIN3A co-repressor complex
Equation: SIN3A:HDAC1,HDAC2 dimers + 3 Mecp2(1-486) -> MECP2:SIN3A:HDAC1,HDAC2
Compartment: nucleoplasm
Where:
  SIN3A:HDAC1,HDAC2 dimers = any of SIN3A:HDAC1:HDAC2, SIN3A:HDAC1 homodimer, SIN3A:HDAC2 homodimer
  SIN3A:HDAC1:HDAC2 = complex of Hdac1:Hdac2, SIN3A
  Hdac1:Hdac2 = complex of Hdac1, Hdac2
  SIN3A:HDAC1 homodimer = complex of Hdac1 homodimer, SIN3A
  Hdac1 homodimer = complex of 2 Hdac1
  SIN3A:HDAC2 homodimer = complex of Hdac2 homodimer, SIN3A
  Hdac2 homodimer = complex of 2 Hdac2
  MECP2:SIN3A:HDAC1,HDAC2 = any of MECP2:SIN3A:HDAC1:HDAC2, MECP2:SIN3A:HDAC1, MECP2:SIN3A:HDAC2
  MECP2:SIN3A:HDAC1:HDAC2 = complex of Mecp2(1-486), SIN3A:HDAC1:HDAC2
  MECP2:SIN3A:HDAC1 = complex of SIN3A:HDAC1 homodimer, Mecp2(1-486)
  MECP2:SIN3A:HDAC2 = complex of Mecp2(1-486), SIN3A:HDAC2 homodimer
PMID: 9620804, 15322089

Step 3. HIPK2 phosphorylates MECP2
Equation: ATP + Mecp2(1-486) -> phospho-Mecp2 + ADP
Compartment: nucleoplasm
Catalysed by: HIPK2, protein serine/threonine kinase activity (EC 2.7.11.-)
Where:
  phospho-Mecp2: with O-phospho-L-serine at 80
PMID: 19820693, 19225110

Genes (6): Hdac1, Hdac2, Hipk2, Lbr, Mecp2, Sin3a